AGORA2 Paenibacillus ihumii DSM 100664: Pyrimidine catabolism
Organism: Paenibacillus ihumii DSM 100664
14 reactions and 10 genes.
Reactions are grouped by the subsystem they have in other AGORA2 strains.

reaction | equation | compartment | EC | gene rule | PMID
ATP:2-deoxy-5-hydroxymethylcytidine-5-diphosphate phosphotransferase | 2-Deoxy-5-hydroxymethylcytidine-5-diphosphate + ATP <-> 2-Deoxy-5-hydroxymethylcytidine-5-triphosphate + ADP | cytoplasm | - | BN2762_RS15170 | -
dCMP deaminase irreversible | dCMP + H2O + H+ -> dUMP + Ammonium | cytoplasm | - | BN2762_RS12945 | -
5-Nucleotidase (dUMP) | dUMP + H2O -> Deoxyuridine + phosphate | cytoplasm | 3.1.3.5, 3.1.3.89 | BN2762_RS09490 or BN2762_RS24550 or BN2762_RS24600 | -
DUTP Diphosphatase | dUTP + H2O -> dUMP + H+ + Diphosphate | cytoplasm | 3.6.1.-, 3.6.1.23, 3.6.1.9 | BN2762_RS18760 | -
5-Nucleotidase (dCMP) | dCMP + H2O -> Deoxycytidine + phosphate | cytoplasm | 3.1.3.5, 3.1.3.89 | BN2762_RS24600 or BN2762_RS24550 or BN2762_RS09490 | -
Deoxycytidine Deaminase | Deoxycytidine + H2O + H+ -> Deoxyuridine + Ammonium | cytoplasm | 3.5.4.5 | BN2762_RS13220 | -
5-Nucleotidase (CMP) | CMP + H2O -> Cytidine + phosphate | cytoplasm | 3.1.3.5, 3.1.3.91 | BN2762_RS24600 or BN2762_RS24550 or BN2762_RS09490 | -
Cytidine Deaminase | Cytidine + H2O + H+ -> Ammonium + Uridine | cytoplasm | 3.5.4.5 | BN2762_RS13220 | -
Pyrimidine-Nucleoside Phosphorylase (Uracil) | phosphate + Uridine <-> alpha-D-Ribose 1-phosphate + uracil | cytoplasm | 2.4.2.2, 2.4.2.3 | BN2762_RS01420 or BN2762_RS09940 | -
pyrimidine nucleoside phosphorylase cytosine | cytosine + alpha-D-Ribose 1-phosphate <-> Cytidine + phosphate | cytoplasm | 2.4.2.2 | BN2762_RS01420 | -
5-Nucleotidase (dTMP) | dTMP + H2O -> phosphate + Thymidine | cytoplasm | 3.1.3.35, 3.1.3.5, 3.1.3.89 | BN2762_RS09490 or BN2762_RS24550 or BN2762_RS24600 | -
Thymidine Phosphorylase | phosphate + Thymidine <-> 2-Deoxy-D-ribose 1-phosphate + Thymine | cytoplasm | 2.4.2.2, 2.4.2.4 | BN2762_RS01420 | -
P1,P4-Bis(5-nucleosyl)-tetraphosphate nucleotidohydrolase | H2O + P1,P4-Bis(5-uridyl) tetraphosphate; UppppU <-> 2 H+ + UMP + UTP | cytoplasm | 3.6.1.17 | BN2762_RS13165 | -
5-Nucleotidase (UMP) | H2O + UMP -> phosphate + Uridine | cytoplasm | 3.1.3.5 | BN2762_RS24600 or BN2762_RS24550 or BN2762_RS09490 | -